Organism: Kitasatospora atroaurantiaca. Proteins placed by automatic annotation (unreviewed entries).

Sub-pathway: sulfite from sulfate
Step 2 of 3: adenylyl-sulfate kinase (EC 2.7.1.25). Genes: cysC (FB465_1442, A0A561ELH1)
  adenosine 5'-phosphosulfate + ATP = 3'-phosphoadenylyl sulfate + ADP + H(+) [RHEA:24152]
Step 3 of 3: phosphoadenylyl-sulfate reductase (thioredoxin) (EC 1.8.4.8). Genes: cysH (FB465_1441, A0A561ELL3)
  [thioredoxin]-disulfide + sulfite + adenosine 3',5'-bisphosphate + 2 H(+) = [thioredoxin]-dithiol + 3'-phosphoadenylyl sulfate [RHEA:11724]

Pathway: hydrogen sulfide biosynthesis (sulfur metabolism) in Kitasatospora atroaurantiaca.
